A KEGG organism pathway
Organism: Jeotgalibaca arthritidis (Prokaryotes > Bacteria > Bacilli > Jeotgalibaca)
The steps and any description are KEGG's general ones. This genome's genes are matched to them by orthology.

## Reaction sequence 1
Step 1: L-Serine => O-Acetyl-L-serine. L-Serine + Acetyl-CoA <=> O-Acetyl-L-serine + CoA (R00586, EC 2.3.1.30). Catalysed by serine O-acetyltransferase: cysE (G7057_02245).
Step 2: O-Acetyl-L-serine + Hydrogen sulfide => L-Cysteine. O-Acetyl-L-serine + Hydrogen sulfide <=> L-Cysteine + Acetate (R00897, EC 2.5.1.47). Catalysed by cysteine synthase: cysK (G7057_02465), G7057_03010.

## Further reactions
- 3'-Phosphoadenylyl sulfate => Adenylyl sulfate. 3'-Phosphoadenylyl sulfate + H2O <=> Adenylyl sulfate + Orthophosphate (R00508, EC 3.1.3.7). Catalysed by bifunctional oligoribonuclease and PAP phosphatase NrnA: G7057_10135.
- O-Succinyl-L-homoserine + Hydrogen sulfide => Succinate + L-Homocysteine. O-Succinyl-L-homoserine + Hydrogen sulfide <=> L-Homocysteine + Succinate (R01288, EC 2.5.1.48). Catalysed by cystathionine gamma-synthase: G7057_05155.
- L-Homoserine => O-Succinyl-L-homoserine. Succinyl-CoA + L-Homoserine <=> CoA + O-Succinyl-L-homoserine (R01777, EC 2.3.1.46). Catalysed by homoserine O-succinyltransferase/O-acetyltransferase: G7057_01845.

This pathway is Sulfur metabolism - Jeotgalibaca arthritidis.
KEGG pathway jar00920
Class: Metabolism > Energy metabolism

## Modules complete in this genome
- Cysteine biosynthesis, serine => cysteine (M00021)
